RNA biosynthesis > RNA polymerase II-dependent transcription > RNA polymerase-II phosphorylation/dephosphorylation > group-III phosphatase
Secale cereale, MapMan bin assignment (PLAZA 5.0)

Identifier: 15.3.2.4
Parent bin: RNA biosynthesis > RNA polymerase II-dependent transcription > RNA polymerase-II phosphorylation/dephosphorylation

Genes assigned to this bin (5):
- GWHGASIY043878
- GWHGASIY015243
- GWHGASIY021139
- GWHGASIY036899
- GWHGASIY015448
